Styrene degradation - Eubacterium limosum
KEGG pathway elim00643
Organism: Eubacterium limosum (Prokaryotes > Bacteria > Clostridia > Eubacterium)
The steps and any description are KEGG's general ones. This genome's genes are matched to them by orthology.
Class: Metabolism > Xenobiotics biodegradation and metabolism

[Reactions]
- 4-Maleylacetoacetate <=> 4-Fumarylacetoacetate (R03181, EC 5.2.1.2). Catalysed by maleylacetoacetate isomerase: B2M23_01750.
- Lactoyl-CoA => (S)-Lactate. Lactoyl-CoA + Acetate <=> (S)-Lactate + Acetyl-CoA (R05508, EC 2.8.3.1). Catalysed by propionate CoA-transferase: B2M23_07595.
